jasmonoyl-L-isoleucine inactivation

Organism: Oryza nivara
Source: OnivaraCyc enzyme list, placed on PMN pathways by enzyme name (computationally predicted pathway/genome database)

Steps:
1. (+)-7-epi-jasmonoyl-L-isoleucine + NADPH + dioxygen + H+ => (+)-7-epi-12-hydroxyjasmonoyl-L-isoleucine + NADP+ + H2O (EC 1.14.13; RXN-12421)
   enzyme: jasmonoyl-L-amino acid 12-hydroxylase, encoded by ONIVA06G14720, ONIVA06G01070, ONIVA12G10660, ONIVA05G15200, ONIVA11G05040, ONIVA11G02540, ONIVA11G02550, ONIVA11G02720, ONIVA09G18630, ONIVA01G50010, ONIVA04G01250, ONIVA01G39050, ONIVA01G39060, ONIVA01G39070, ONIVA01G39090, ONIVA06G25670, ONIVA06G22560
2. (+)-7-epi-12-hydroxyjasmonoyl-L-isoleucine + a reduced [NADPH-hemoprotein reductase] + dioxygen => (+)-7-epi-12-oxojasmonoyl-L-isoleucine + an oxidized [NADPH-hemoprotein reductase] + 2 H2O (RXN-18479)
   no enzyme is linked to this step in the database
3. (+)-7-epi-12-oxojasmonoyl-L-isoleucine + a reduced [NADPH-hemoprotein reductase] + dioxygen => (+)-7-epi-12-hydroxy-12-oxojasmonoyl-L-isoleucine + H2O + an oxidized [NADPH-hemoprotein reductase] + H+ (RXN-18480)
   no enzyme is linked to this step in the database
4. (+)-7-epi-12-hydroxyjasmonoyl-L-isoleucine + H2O => cis-tuberonic acid + L-isoleucine (EC 3.5.1.127; RXN-18481)
   enzyme: jasmonoyl-L-isoleucine hydrolase, encoded by ONIVA01G32140, ONIVA01G22290, ONIVA04G17300, ONIVA06G28560
   follows step 1
5. UDP-α-D-glucose + cis-tuberonic acid => cis-tuberonic acid glucoside + UDP + H+ (EC 2.4.1.-; RXN-18482)
   no enzyme is linked to this step in the database
6. tuberonic acid + 3'-phosphoadenylyl-sulfate => adenosine 3',5'-bisphosphate + a 12-hydroxyjasmonate sulfate + H+ (EC 2.8.2; RXN-10451)
   enzyme: 12-hydroxyjasmonate sulfotransferase, encoded by ONIVA12G15380, ONIVA11G02920, ONIVA09G02840, ONIVA07G22310
   follows step 4

Genes (25): ONIVA06G14720, ONIVA06G01070, ONIVA12G10660, ONIVA05G15200, ONIVA11G05040, ONIVA11G02540, ONIVA11G02550, ONIVA11G02720, ONIVA09G18630, ONIVA01G50010, ONIVA04G01250, ONIVA01G39050, ONIVA01G39060, ONIVA01G39070, ONIVA01G39090, ONIVA06G25670, ONIVA06G22560, ONIVA01G32140, ONIVA01G22290, ONIVA04G17300, ONIVA06G28560, ONIVA12G15380, ONIVA11G02920, ONIVA09G02840, ONIVA07G22310

Identifier: PWY-7859
Pathway class: Metabolite Inactivation
Linked pathways: (+)-7-epi-jasmonoyl-L-isoleucine -> jasmonoyl-amino acid conjugates biosynthesis I
Expected taxonomic range: Viridiplantae
Expected taxonomic range: Viridiplantae
References: PMID 27459369, 17995915, 21576464, 25210037, 24467969, 12637544

Summary (from the reference record of this pathway):
Jasmonates, including the conjugate jasmonoyl-L-isoleucine (JA-ILe), are an important class of compounds, related to jasmonic acid, found in many, if not all, plant species. These compounds may participate in a number of biological processes including resistance to herbivores and some pathogens, senescence, reproductive development, and protection against ozone [PMID 16807821, 17513307, 19025383]. The hormonal action of jasmonate is controlled by the precise balance between its biosynthesis and inactivation. One of the main inactivation pathways is the oxidation of jasmonoyl-L-isoleucine at the C-12 position. Three successive oxidation steps, catalyzed by cytochromes P450 CYP94B3 and CYP94C1, can convert the compound to (+)-7-epi-12-hydroxyjasmonoyl-L-isoleucine (12-OHJA), (+)-7-epi-12-oxojasmonoyl-L-isoleucine and (+)-7-epi-12-hydroxy-12-oxojasmonoyl-L-isoleucine [PMID 22215670, 26164240]. The biological role of 12-OHJA is ambiguous. It has been shown to induce tuber formation in potatoes. It appears not to effect root growth and germination in tomato [PMID 17995915], although it does prompt distinct sets of transcriptional changes in that plant [PMID 17995915]. 12OH-JA-Ile is less effective than JA-Ile in promoting COI1-JAZ interaction, although it still maintains some activity as a receptor ligand [PMID 21576464]. 12COOH-JA-Ile, on the other hand, is completely inactive in promoting COI1-JAZ interaction [PMID 25210037]. A branching point exists at the level of (+)-7-epi-12-hydroxyjasmonoyl-L-isoleucine due to the action of hydrolases encoded by the ILL4 and ILL6 genes, which liberate the isoleucyl group, generating cis-tuberonic acid, which so far appears to be inactive. cis-tuberonic acid is known to be sulfated into a 12-hydroxyjasmonate sulfate (12-OHJA) [PMID 17995915] and glucosylated into cis-tuberonic acid glucoside [PMID 24467969]. No biological activity has been attributed to the sulfated 12-OHJA derivative. Unlike methyl JA, a 12-hydroxyjasmonate sulfate does not inhibit germination or root elongation in tomato seedlings [PMID 17995915]. Its fate is also not clear, but it is not likely to be a hydrolyzable storage form of hydroxyjasmonate because the Arabidopsis genome is not predicted to encode sulfatases [PMID 12637544].
